Pathway: Pentose phosphate pathway - Fervidobacterium thailandense
KEGG pathway fthl00030
Organism: Fervidobacterium thailandense (Prokaryotes > Bacteria > Thermotogota > Fervidobacterium)
Derived from the reference map by orthology, which does not show that the pathway is active here.
Only part of this genome's gene assignments is listed here.
Class: Metabolism > Carbohydrate metabolism

Pentose phosphate pathway, non-oxidative phase, fructose-6P => ribose-5P (module M00007, complete in this genome)
1) D-Fructose 6-phosphate + D-Glyceraldehyde 3-phosphate <=> D-Erythrose 4-phosphate + D-Xylulose 5-phosphate. Reaction R01067.
2) D-Erythrose 4-phosphate + D-Fructose 6-phosphate <=> Sedoheptulose 7-phosphate + D-Glyceraldehyde 3-phosphate. Sedoheptulose 7-phosphate + D-Glyceraldehyde 3-phosphate <=> D-Erythrose 4-phosphate + D-Fructose 6-phosphate (R08575, EC 2.2.1.2). Catalysed by transaldolase: fsa (U0O82_06005).
3) Sedoheptulose 7-phosphate + D-Glyceraldehyde 3-phosphate <=> D-Ribose 5-phosphate + D-Xylulose 5-phosphate. Reaction R01641.
4) D-Xylulose 5-phosphate <=> D-Ribulose 5-phosphate. D-Ribulose 5-phosphate <=> D-Xylulose 5-phosphate (R01529, EC 5.1.3.1). Catalysed by ribulose-phosphate 3-epimerase: rpe (U0O82_03275).
5) D-Ribulose 5-phosphate <=> D-Ribose 5-phosphate. D-Ribose 5-phosphate <=> D-Ribulose 5-phosphate (R01056, EC 5.3.1.6). Catalysed by ribose 5-phosphate isomerase B: rpiB (U0O82_06735).

Formaldehyde assimilation, ribulose monophosphate pathway (module M00345, partly present)
1) D-Ribulose 5-phosphate + Formaldehyde <=> D-arabino-Hex-3-ulose 6-phosphate. Reaction R05338.
2) D-arabino-Hex-3-ulose 6-phosphate <=> D-Fructose 6-phosphate. Reaction R05339.
3) D-Fructose 6-phosphate => D-Fructose 1,6-bisphosphate. ATP + D-Fructose 6-phosphate <=> ADP + D-Fructose 1,6-bisphosphate (R00756, EC 2.7.1.11). Catalysed by 6-phosphofructokinase 1: pfkA (U0O82_05890); 6-phosphofructokinase 2: U0O82_03565.
4) D-Fructose 1,6-bisphosphate <=> D-Glyceraldehyde 3-phosphate. D-Fructose 1,6-bisphosphate <=> Glycerone phosphate + D-Glyceraldehyde 3-phosphate (R01068, EC 4.1.2.13). Catalysed by fructose-bisphosphate aldolase, class II: fba (U0O82_08135).

Further reactions
- D-Fructose 1,6-bisphosphate => D-Fructose 6-phosphate. D-Fructose 1,6-bisphosphate + H2O <=> D-Fructose 6-phosphate + Orthophosphate (R00762, EC 3.1.3.11). Catalysed by fructose-1,6-bisphosphatase II: glpX (U0O82_01605).
- alpha-D-Ribose 1-phosphate <=> D-Ribose 5-phosphate (R01057, EC 5.4.2.2). Catalysed by phosphoglucomutase: U0O82_05025.
- 2-Deoxy-D-ribose 5-phosphate <=> D-Glyceraldehyde 3-phosphate. 2-Deoxy-D-ribose 5-phosphate <=> D-Glyceraldehyde 3-phosphate + Acetaldehyde (R01066, EC 4.1.2.4). Catalysed by deoxyribose-phosphate aldolase: deoC (U0O82_05275).

Modules complete in this genome
- Pentose phosphate pathway, non-oxidative phase, fructose-6P => ribose-5P (M00007)
